Toxoplasmosis - Alexandromys fortis (reed vole)
KEGG pathway mfot05145
Organism: Alexandromys fortis (reed vole) (Eukaryotes > Animals > Mammals > Rodents)
Projected from a reference pathway through KEGG orthologs, so not all of it need apply to this organism.
Class: Human Diseases > Infectious disease: parasitic

Interactions and regulation (reference wiring, genes placed by orthology)
  Key: -> activation, -| inhibition, => induced expression, =| repressed expression, --- binding, -+- dissociation, ..> indirect effect, -/- lost interaction, ... state change.
  Ifng --- Ifngr1/Ifngr2
  Ifngr1/Ifngr2 --- Jak1/Jak2
  Jak1/Jak2 -> Stat1 (phosphorylation)
  Stat1 -> Ciita
  Stat1 => 126494322 [IGTP]; Nos2
  Ciita => 126494845 [MHC2] group (126494845 [MHC2], 126494850 [MHC2], 126494852 [MHC2], 126494853 [MHC2], 126494854 [MHC2], 126494856 [MHC2], 126494857 [MHC2], 126494858 [MHC2], 126495602 [MHC2], 126495603 [MHC2], 126495604 [MHC2], 126496141 [MHC2], 126499777 [MHC2], 126499785 [MHC2], 126499788 [MHC2], 126499795 [MHC2], 126500662 [MHC2], 126502560 [MHC2], 126502685 [MHC2])
  Ly96 --- Tlr4
  Tlr4 -> Myd88/126496436 [MYD88]
  Myd88/126496436 [MYD88] -> Irak1/Irak4
  Irak1/Irak4 -> Traf6
  Traf6 -> the complex of Tab2/126515732 [MAP3K7IP1] + Map3k7
  Socs1 -| Jak1/Jak2 (binding/association)
  Lamc1 group (Lamc1, Lamb1, Lama2, Lama1, Lama5, Lama3, Lama4, Lamb2, Lamb3, Lamc2, Lamc3) --- Itga6/Itgb1
  Hspa1l group (Hspa1l, Hspa8, Hspa6, 126494897 [HSPA1_6_8], 126495372 [HSPA1_6_8], 126495373 [HSPA1_6_8], 126502327 [HSPA1_6_8]) --- Tlr2
  Tlr2 -> Myd88/126496436 [MYD88]
  Map3k7 -> Map2k3/Map2k6; Chuk/Ikbkb/Ikbkg (phosphorylation)
  Map3k7 -> Mapk8/Mapk10/Mapk9; Mapk1/Mapk3 (phosphorylation, indirect effect)
  Map2k3/Map2k6 -> Mapk12 group (Mapk12, Mapk11, Mapk13, Mapk14) (phosphorylation)
  Chuk/Ikbkb/Ikbkg phosphorylates Nfkbia/Nfkbib
  Nfkbia/Nfkbib -+- Nfkb1/Rela
  Nfkb1/Rela => Nos2; Il12a/Il12b; Tnf; Bcl2/Bcl2l1; Birc2 group (Birc2, Xiap, Birc7, 126513679 [BIRC2_3])
  Birc2 group -| Casp9; Casp3/126495899 [CASP3]
  Casp9 -> Casp3/126495899 [CASP3]
  Tnf --- Tnfrsf1a
  Tnfrsf1a -> Casp8 (indirect effect)
  Casp8 -> Casp3/126495899 [CASP3]
  Cd40lg --- Cd40
  Cd40 => Il12a/Il12b (indirect effect)
  Gnai3 group (Gnai3, Gnai2, Gnai1, Gnao1, 126512093 [GNAI]) -> Pik3cg/Pik3r5/Pik3r6 (indirect effect)
  Pik3cg/Pik3r5/Pik3r6 -> Pdpk1 via Phosphatidylinositol-3,4,5-trisphosphate
  Pdpk1 -> Akt2/Akt3/Akt1 (phosphorylation)
  Akt2/Akt3/Akt1 -| Bad (phosphorylation)
  Cycs group (Cycs, 126487150 [CYC], 126493669 [CYC], 126497931 [CYC], 126498317 [CYC], 126498847 [CYC], 126513229 [CYC]) -> Casp9
  Ppif -> 126501117 [CCR5]
  126501117 [CCR5] -> Gnai3 group
  Gnai3 group => Il12a/Il12b (indirect effect)
  Alox5 is linked to Lipoxin A4 (relation type not given)
  Il10 --- Il10ra/Il10rb
  Il10ra/Il10rb --- Jak1/Tyk2
  Jak1/Tyk2 -> Stat3 (phosphorylation)
  Stat3 =| Il12a/Il12b (indirect effect)

Genes
  Alox5 (126505462): polyunsaturated fatty acid 5-lipoxygenase [K00461; EC 1.13.11.34]
  Bad (126498361): Bcl-2-antagonist of cell death [K02158]
  Bcl2 (126487103): apoptosis regulator Bcl-2 [K02161]
  126495899: caspase-3-like isoform X1 [K02187; EC 3.4.22.56]
  Casp3 (126504830): caspase-3 isoform X1 [K02187; EC 3.4.22.56]
  Nfkb1 (126502367): nuclear factor NF-kappa-B p105 subunit [K02580]
  Nfkbib (126486793): NF-kappa-B inhibitor beta isoform X1 [K02581]
  Tnf (126494877): tumor necrosis factor [K03156]
  Tnfrsf1a (126514827): tumor necrosis factor receptor superfamily member 1A [K03158]
  Cd40 (126507111): tumor necrosis factor receptor superfamily member 5 [K03160]
  Cd40lg (126512121): CD40 ligand [K03161]
  Traf6 (126504640): TNF receptor-associated factor 6 [K03175; EC 2.3.2.27]
  126494897: heat shock 70 kDa protein 1A [K03283]
  Hspa1l (126494898): heat shock 70 kDa protein 1-like [K03283]
  126495372: heat shock 70 kDa protein 1A [K03283]
  126495373: heat shock 70 kDa protein 1A [K03283]
  Hspa8 (126495911): heat shock cognate 71 kDa protein [K03283]
  126502327: heat shock cognate 71 kDa protein-like [K03283]
  Hspa6 (126511180): LOW QUALITY PROTEIN: heat shock 70 kDa protein 6 [K03283]
  126501117: C-C chemokine receptor type 5-like [K04180]
  Mapk1 (126489023): mitogen-activated protein kinase 1 [K04371; EC 2.7.11.24]
  Mapk3 (126515955): mitogen-activated protein kinase 3 [K04371; EC 2.7.11.24]
  Casp8 (126511842): caspase-8 isoform X1 [K04398; EC 3.4.22.61]
  Casp9 (126509557): caspase-9 [K04399; EC 3.4.22.62]
  126515732: TAK1-binding protein 1 [K04403]
  Tab2 (126513299): TAK1-binding protein 2 [K04404]
  Map3k7 (126503643): mitogen-activated protein kinase kinase kinase 7 isoform X1 [K04427; EC 2.7.11.25]
  Map2k3 (126514653): dual specificity mitogen-activated protein kinase kinase 3 isoform X1 [K04432; EC 2.7.12.2]
  Map2k6 (126500469): dual specificity mitogen-activated protein kinase kinase 6 isoform X1 [K04433; EC 2.7.12.2]
  Mapk8 (126500615): mitogen-activated protein kinase 8 isoform X1 [K04440; EC 2.7.11.24]
  Mapk10 (126509741): mitogen-activated protein kinase 10 isoform X1 [K04440; EC 2.7.11.24]
  Mapk9 (126511413): mitogen-activated protein kinase 9 isoform X1 [K04440; EC 2.7.11.24]
  Mapk12 (126492719): mitogen-activated protein kinase 12 isoform X1 [K04441; EC 2.7.11.24]
  Mapk11 (126492755): mitogen-activated protein kinase 11 isoform X1 [K04441; EC 2.7.11.24]
  Mapk13 (126501977): mitogen-activated protein kinase 13 isoform X1 [K04441; EC 2.7.11.24]
  Mapk14 (126502008): mitogen-activated protein kinase 14 isoform X1 [K04441; EC 2.7.11.24]
  Jak2 (126511730): tyrosine-protein kinase JAK2 [K04447; EC 2.7.10.2]
  Akt2 (126492538): RAC-beta serine/threonine-protein kinase [K04456; EC 2.7.11.1]
  Akt3 (126502126): RAC-gamma serine/threonine-protein kinase isoform X1 [K04456; EC 2.7.11.1]
  Akt1 (126509082): RAC-alpha serine/threonine-protein kinase [K04456; EC 2.7.11.1]
  Chuk (126504083): inhibitor of nuclear factor kappa-B kinase subunit alpha [K04467; EC 2.7.11.10]
  Gnao1 (126502958): guanine nucleotide-binding protein G(o) subunit alpha isoform X1 [K04534]
  Bcl2l1 (126506891): Bcl-2-like 1 (apoptosis regulator Bcl-X) [K04570]
  Gnai3 (126487932): guanine nucleotide-binding protein G(i) subunit alpha [K04630]
  Gnai2 (126499907): guanine nucleotide-binding protein G(i) subunit alpha [K04630]
  Gnai1 (126500134): guanine nucleotide-binding protein G(i) subunit alpha [K04630]
  126512093: guanine nucleotide-binding protein G(i) subunit alpha [K04630]
  Ifng (126515663): interferon gamma [K04687]
  Stat3 (126510305): signal transducer and activator of transcription 3 isoform X1 [K04692]
  Socs1 (126514821): suppressor of cytokine signaling 1 [K04694]
  Xiap (126486568): E3 ubiquitin-protein ligase XIAP [K04725; EC 2.3.2.27]
  126496436: myeloid differentiation primary response protein MyD88 [K04729]
  Myd88 (126501081): myeloid differentiation primary response protein MyD88 [K04729]
  Irak1 (126490221): interleukin-1 receptor-associated kinase 1 isoform X1 [K04730; EC 2.7.11.1]
  Irak4 (126492812): interleukin-1 receptor-associated kinase 4 isoform X1 [K04733; EC 2.7.11.1]
  Nfkbia (126499590): NF-kappa-B inhibitor alpha [K04734]
  Rela (126498562): transcription factor p65 isoform X1 [K04735]
  Ifngr1 (126511927): interferon gamma receptor 1 [K05132]
  Ifngr2 (126515265): interferon gamma receptor 2 [K05133]
  Il10ra (126510075): interleukin-10 receptor subunit alpha isoform X1 [K05134]
  Il10rb (126515276): interleukin-10 receptor subunit beta isoform X1 [K05135]
  Ly96 (126501405): lymphocyte antigen 96 [K05400]
  Il12a (126504946): interleukin-12 subunit alpha [K05406]
  Il12b (126499523): interleukin-12 subunit beta [K05425]
  Il10 (126505054): interleukin-10 [K05443]
  Lamc1 (126497358): laminin, gamma 1 [K05635]
  Lamb1 (126488652): laminin, beta 1 [K05636]
  Lama2 (126499054): laminin, alpha 1/2 [K05637]
  Lama1 (126516043): laminin, alpha 1/2 [K05637]
  Itgb1 (126488541): integrin beta-1 [K05719]
  Lama5 (126508096): laminin, alpha 3/5 [K06240]
  Lama3 (126512772): laminin, alpha 3/5 [K06240]
  Lama4 (126499033): laminin, alpha 4 [K06241]
  Lamb2 (126499875): laminin, beta 2 [K06243]
  Lamb3 (126505403): laminin, beta 3 [K06244]
  Lamc2 (126497360): laminin, gamma 2 [K06246]
  Lamc3 (126509447): laminin, gamma 3 [K06247]
  Pdpk1 (126514348): 3-phosphoinositide-dependent protein kinase 1 isoform X1 [K06276; EC 2.7.11.1]
  Itga6 (126489011): integrin alpha 6 [K06485]
  126494845: rano class II histocompatibility antigen, A beta chain-like [K06752]
  126494850: H-2 class II histocompatibility antigen, E-D beta chain-like isoform X1 [K06752]
  126494852: H-2 class II histocompatibility antigen, E-U alpha chain [K06752]
  126494853: HLA class II histocompatibility antigen, DO beta chain-like [K06752]
  126494854: rano class II histocompatibility antigen, B-1 beta chain-like isoform X1 [K06752]
  126494856: H-2 class II histocompatibility antigen, A-R alpha chain-like [K06752]
  126494857: H-2 class II histocompatibility antigen, A-F alpha chain-like [K06752]
  126494858: HLA class II histocompatibility antigen, DR beta 5 chain-like [K06752]
  126495602: rano class II histocompatibility antigen, A beta chain [K06752]
  126495603: H-2 class II histocompatibility antigen, A-F alpha chain-like [K06752]
  126495604: H-2 class II histocompatibility antigen, A-R alpha chain-like [K06752]
  126496141: rano class II histocompatibility antigen, A beta chain-like [K06752]
  126499777: class II histocompatibility antigen, M alpha chain [K06752]
  126499785: HLA class II histocompatibility antigen, DO alpha chain [K06752]
  126499788: HLA class II histocompatibility antigen, DP beta 1 chain-like [K06752]
  126499795: RLA class II histocompatibility antigen, DP alpha-1 chain [K06752]
  126500662: rano class II histocompatibility antigen, B-1 beta chain-like [K06752]
  126502560: HLA class II histocompatibility antigen, DO beta chain isoform X1 [K06752]
  126502685: class II histocompatibility antigen, M beta 1 chain [K06752]
  Ikbkb (126504411): inhibitor of nuclear factor kappa-B kinase subunit beta [K07209; EC 2.7.11.10]
  Ikbkg (126490256): inhibitor of nuclear factor kappa-B kinase subunit gamma [K07210]
  Ciita (126498450): MHC class II transactivator isoform X1 [K08060; EC 2.7.11.1]
  126487150: cytochrome c [K08738]
  126493669: cytochrome c [K08738]
  126497931: cytochrome c [K08738]
  126498317: cytochrome c [K08738]
  126498847: cytochrome c [K08738]
  Cycs (126509522): cytochrome c [K08738]
  126513229: cytochrome c [K08738]
  Ppif (126499040): peptidyl-prolyl cis-trans isomerase F, mitochondrial [K09565; EC 5.2.1.8]
  Tlr2 (126511616): toll-like receptor 2 [K10159]
  Tlr4 (126507954): toll-like receptor 4 [K10160]
  Jak1 (126497894): tyrosine-protein kinase JAK1 [K11217; EC 2.7.10.2]
  Tyk2 (126490527): non-receptor tyrosine-protein kinase TYK2 isoform X1 [K11219; EC 2.7.10.2]
  Stat1 (126511873): signal transducer and activator of transcription 1-alpha/beta [K11220]
  Ldlr (126490519): low-density lipoprotein receptor [K12473]
  Nos2 (126492340): nitric oxide synthase, inducible isoform X1 [K13241; EC 1.14.13.39]
  Tgfb1 (126494578): transforming growth factor beta-1 proprotein [K13375]
  Tgfb2 (126505361): transforming growth factor beta-2 proprotein isoform X1 [K13376]
  Tgfb3 (126507732): transforming growth factor beta-3 proprotein [K13377]
  126494322: interferon gamma induced GTPase [K14140]
  126513679: baculoviral IAP repeat-containing protein 2/3 [K16060]
  Birc2 (126513689): baculoviral IAP repeat-containing protein 2/3 [K16060]
  Birc7 (126508084): baculoviral IAP repeat-containing protein 7 isoform X1 [K16061]
  Pik3cg (126488669): phosphatidylinositol 4,5-bisphosphate 3-kinase catalytic subunit gamma isoform [K21289; EC 2.7.1.153]
  Pik3r5 (126514078): phosphoinositide 3-kinase regulatory subunit 5 isoform X1 [K21290]
  Pik3r6 (126514142): phosphoinositide 3-kinase regulatory subunit 6 [K21290]
